MapMan bin: Protein modification > phosphorylation > IRE bifunctional protein kinase and mRNA endoribonuclease
Species: Chondrus crispus
Database: MapMan bin assignment (Mercator4 X4, Ensembl Plants 39)
Identifier: 18.8.13
Parent bin: Protein modification > phosphorylation

Genes assigned to this bin (1):
- CHC_T00009066001 (Serine/threonine protein kinase/endoribonuclease, ERN)
